Purine metabolism - Calditerrivibrio nitroreducens
KEGG pathway cni00230
Organism: Calditerrivibrio nitroreducens (Prokaryotes > Bacteria > Deferribacterota > Calditerrivibrio)
Genes are placed on KEGG's reference pathway by orthology. The organism may not use every step.
Class: Metabolism > Nucleotide metabolism

[Guanine ribonucleotide biosynthesis, IMP => GDP,GTP (module M00050, complete in this genome)]
1. IMP => Xanthosine 5'-phosphate. IMP + NAD+ + H2O <=> Xanthosine 5'-phosphate + NADH + H+ (R01130, EC 1.1.1.205). Catalysed by IMP dehydrogenase: Calni_0135.
2. Xanthosine 5'-phosphate => GMP. ATP + Xanthosine 5'-phosphate + Ammonia <=> AMP + Diphosphate + GMP (R01230, EC 6.3.5.2). Catalysed by GMP synthase (glutamine-hydrolysing): Calni_0134. Alternatively: ATP + Xanthosine 5'-phosphate + L-Glutamine + H2O <=> AMP + Diphosphate + GMP + L-Glutamate (R01231, EC 6.3.5.2). Catalysed by GMP synthase (glutamine-hydrolysing): Calni_0134.
3. GMP <=> GDP. ATP + GMP <=> ADP + GDP (R00332, EC 2.7.4.8). Catalysed by guanylate kinase: Calni_1016.
4. GDP <=> GTP. ATP + GDP <=> ADP + GTP (R00330, EC 2.7.4.6). Catalysed by nucleoside-diphosphate kinase: Calni_1237.

[Adenine ribonucleotide biosynthesis, IMP => ADP,ATP (module M00049, complete in this genome)]
1. IMP => N6-(1,2-Dicarboxyethyl)-AMP. GTP + IMP + L-Aspartate <=> GDP + Orthophosphate + N6-(1,2-Dicarboxyethyl)-AMP (R01135, EC 6.3.4.4). Catalysed by adenylosuccinate synthase: Calni_0375.
2. N6-(1,2-Dicarboxyethyl)-AMP => AMP. N6-(1,2-Dicarboxyethyl)-AMP <=> Fumarate + AMP (R01083, EC 4.3.2.2). Catalysed by adenylosuccinate lyase: Calni_0061.
3. AMP <=> ADP. ATP + AMP <=> 2 ADP (R00127, EC 2.7.4.3). Catalysed by adenylate kinase: Calni_1487.
4. ADP <=> ATP. ATP + NDP <=> ADP + Nucleoside triphosphate (R00331, EC 2.7.4.6). Catalysed by nucleoside-diphosphate kinase: Calni_1237.

[De novo purine biosynthesis, PRPP + glutamine => IMP (module M00048, partly present)]
1. 5-Phospho-alpha-D-ribose 1-diphosphate + L-Glutamine => 5-Phosphoribosylamine. 5-Phosphoribosylamine + Diphosphate + L-Glutamate <=> L-Glutamine + 5-Phospho-alpha-D-ribose 1-diphosphate + H2O (R01072, EC 2.4.2.14). Catalysed by amidophosphoribosyltransferase: Calni_1055.
2. 5-Phosphoribosylamine => 5'-Phosphoribosylglycinamide. ATP + 5-Phosphoribosylamine + Glycine <=> ADP + Orthophosphate + 5'-Phosphoribosylglycinamide (R04144, EC 6.3.4.13). Catalysed by phosphoribosylamine---glycine ligase: Calni_1079.
3. 5'-Phosphoribosylglycinamide => 5'-Phosphoribosyl-N-formylglycinamide. 10-Formyltetrahydrofolate + 5'-Phosphoribosylglycinamide <=> Tetrahydrofolate + 5'-Phosphoribosyl-N-formylglycinamide (R04325, EC 2.1.2.2). Catalysed by phosphoribosylglycinamide formyltransferase 1: Calni_0660.
4. 5'-Phosphoribosyl-N-formylglycinamide => 2-(Formamido)-N1-(5'-phosphoribosyl)acetamidine. ATP + 5'-Phosphoribosyl-N-formylglycinamide + L-Glutamine + H2O <=> ADP + Orthophosphate + 2-(Formamido)-N1-(5'-phosphoribosyl)acetamidine + L-Glutamate (R04463, EC 6.3.5.3). Catalysed by phosphoribosylformylglycinamidine synthase subunit PurS: Calni_1058; phosphoribosylformylglycinamidine synthase subunit PurQ / glutaminase: Calni_1057; phosphoribosylformylglycinamidine synthase subunit PurL: Calni_1056.
5. 2-(Formamido)-N1-(5'-phosphoribosyl)acetamidine => Aminoimidazole ribotide. ATP + 2-(Formamido)-N1-(5'-phosphoribosyl)acetamidine <=> ADP + Orthophosphate + Aminoimidazole ribotide (R04208, EC 6.3.3.1). Catalysed by phosphoribosylformylglycinamidine cyclo-ligase: Calni_0659.
6. Aminoimidazole ribotide => 5-Carboxyamino-1-(5-phospho-D-ribosyl)imidazole. Reaction R07404. No gene is listed for this step.
7. 5-Carboxyamino-1-(5-phospho-D-ribosyl)imidazole <=> 1-(5-Phospho-D-ribosyl)-5-amino-4-imidazolecarboxylate (R07405, EC 5.4.99.18). Catalysed by 5-(carboxyamino)imidazole ribonucleotide mutase: Calni_1791.
8. 1-(5-Phospho-D-ribosyl)-5-amino-4-imidazolecarboxylate <=> 1-(5'-Phosphoribosyl)-5-amino-4-(N-succinocarboxamide)-imidazole. ATP + 1-(5-Phospho-D-ribosyl)-5-amino-4-imidazolecarboxylate + L-Aspartate <=> ADP + Orthophosphate + 1-(5'-Phosphoribosyl)-5-amino-4-(N-succinocarboxamide)-imidazole (R04591, EC 6.3.2.6). Catalysed by phosphoribosylaminoimidazole-succinocarboxamide synthase: Calni_0601.
9. 1-(5'-Phosphoribosyl)-5-amino-4-(N-succinocarboxamide)-imidazole <=> 1-(5'-Phosphoribosyl)-5-amino-4-imidazolecarboxamide. 1-(5'-Phosphoribosyl)-5-amino-4-(N-succinocarboxamide)-imidazole <=> Fumarate + 1-(5'-Phosphoribosyl)-5-amino-4-imidazolecarboxamide (R04559, EC 4.3.2.2). Catalysed by adenylosuccinate lyase: Calni_0061.
10. 1-(5'-Phosphoribosyl)-5-amino-4-imidazolecarboxamide => 1-(5'-Phosphoribosyl)-5-formamido-4-imidazolecarboxamide. 10-Formyltetrahydrofolate + 1-(5'-Phosphoribosyl)-5-amino-4-imidazolecarboxamide <=> Tetrahydrofolate + 1-(5'-Phosphoribosyl)-5-formamido-4-imidazolecarboxamide (R04560, EC 2.1.2.3). Catalysed by phosphoribosylaminoimidazolecarboxamide formyltransferase / IMP cyclohydrolase: IMP cyclohydrolase (Calni_1080).
11. 1-(5'-Phosphoribosyl)-5-formamido-4-imidazolecarboxamide <=> IMP. IMP + H2O <=> 1-(5'-Phosphoribosyl)-5-formamido-4-imidazolecarboxamide (R01127, EC 3.5.4.10). Catalysed by phosphoribosylaminoimidazolecarboxamide formyltransferase / IMP cyclohydrolase: IMP cyclohydrolase.

[Deoxyribonucleotide biosynthesis, ADP/GDP/CDP/UDP => dATP/dGTP/dCTP/dUTP (module M00053, partly present)]
1. ADP => dADP. dADP + Thioredoxin disulfide + H2O <=> Thioredoxin + ADP (R02017, EC 1.17.4.1). Catalysed by ribonucleoside-diphosphate reductase alpha chain: Calni_0614.
2. dADP <=> dATP. ATP + dADP <=> ADP + dATP (R01137, EC 2.7.4.6). Catalysed by nucleoside-diphosphate kinase: Calni_1237.
3. New starting compound: GDP => dGDP. dGDP + Thioredoxin disulfide + H2O <=> GDP + Thioredoxin (R02019, EC 1.17.4.1). Catalysed by ribonucleoside-diphosphate reductase alpha chain: Calni_0614.
4. dGDP <=> dGTP. ATP + dGDP <=> ADP + dGTP (R01857, EC 2.7.4.6). Catalysed by nucleoside-diphosphate kinase: Calni_1237.
5. New starting compound: CDP => dCDP. dCDP + Thioredoxin disulfide + H2O <=> Thioredoxin + CDP (R02024, EC 1.17.4.1). Catalysed by ribonucleoside-diphosphate reductase alpha chain: Calni_0614.
6. dCDP => dCTP. ATP + dCDP <=> ADP + dCTP (R02326, EC 2.7.4.6). Catalysed by nucleoside-diphosphate kinase: Calni_1237.
7. New starting compound: UDP => dUDP. dUDP + Thioredoxin disulfide + H2O <=> Thioredoxin + UDP (R02018, EC 1.17.4.1). Catalysed by ribonucleoside-diphosphate reductase alpha chain: Calni_0614.
8. dUDP => dUTP. ATP + dUDP <=> ADP + dUTP (R02331, EC 2.7.4.6). Catalysed by nucleoside-diphosphate kinase: Calni_1237.

[Adenine ribonucleotide degradation, AMP => Urate (module M00958, partly present)]
1. AMP => IMP. Reaction R00181. No gene is listed for this step.
2. IMP => Inosine. IMP + H2O <=> Inosine + Orthophosphate (R01126, EC 3.1.3.5). Catalysed by 5'/3'-nucleotidase: 5'-nucleotidase (Calni_0633).
3. From the substrate of step 1: AMP => Adenosine. AMP + H2O <=> Adenosine + Orthophosphate (R00183, EC 3.1.3.5). Catalysed by 5'/3'-nucleotidase: 5'-nucleotidase.
4. Adenosine => Inosine. Adenosine + H2O <=> Inosine + Ammonia (R01560, EC 3.5.4.4). Catalysed by purine-nucleoside/S-methyl-5'-thioadenosine phosphorylase / adenosine deaminase: Calni_1099.
5. Inosine <=> Hypoxanthine. Inosine + Orthophosphate <=> Hypoxanthine + alpha-D-Ribose 1-phosphate (R01863, EC 2.4.2.1). Catalysed by purine-nucleoside/S-methyl-5'-thioadenosine phosphorylase / adenosine deaminase: Calni_1099.
6. Hypoxanthine => Xanthine. Reaction R01768 or R01769. No gene is listed for this step.
7. Xanthine => Urate. Reaction R02103 or R02107. No gene is listed for this step.

[Guanine ribonucleotide degradation, GMP => Urate (module M00959, partly present)]
1. GMP => Guanosine. GMP + H2O <=> Guanosine + Orthophosphate (R01227, EC 3.1.3.5). Catalysed by 5'/3'-nucleotidase: 5'-nucleotidase.
2. Guanosine <=> Guanine. Guanosine + Orthophosphate <=> Guanine + alpha-D-Ribose 1-phosphate (R02147, EC 2.4.2.1). Catalysed by purine-nucleoside/S-methyl-5'-thioadenosine phosphorylase / adenosine deaminase: Calni_1099.
3. Guanine => Xanthine. Reaction R01676. No gene is listed for this step.
4. Xanthine => Urate. Reaction R02103 or R02107. No gene is listed for this step.

[Further reactions]
* D-Ribose 5-phosphate => 5-Phospho-alpha-D-ribose 1-diphosphate. ATP + D-Ribose 5-phosphate <=> AMP + 5-Phospho-alpha-D-ribose 1-diphosphate (R01049, EC 2.7.6.1). Catalysed by ribose-phosphate pyrophosphokinase: Calni_0239.
* Hypoxanthine => IMP. IMP + Diphosphate <=> Hypoxanthine + 5-Phospho-alpha-D-ribose 1-diphosphate (R01132, EC 2.4.2.8). Catalysed by hypoxanthine phosphoribosyltransferase: Calni_1446.
* dAMP <=> dADP. ATP + dAMP <=> ADP + dADP (R01547, EC 2.7.4.3). Catalysed by adenylate kinase: Calni_1487.
* dAMP <=> Deoxyadenosine. dAMP + H2O <=> Deoxyadenosine + Orthophosphate (R02088, EC 3.1.3.5). Catalysed by 5'/3'-nucleotidase: 5'-nucleotidase.
* Adenosine <=> Adenine. Adenosine + Orthophosphate <=> Adenine + alpha-D-Ribose 1-phosphate (R01561, EC 2.4.2.1). Catalysed by purine-nucleoside/S-methyl-5'-thioadenosine phosphorylase / adenosine deaminase: Calni_1099.
* Xanthine => Xanthosine 5'-phosphate. Xanthosine 5'-phosphate + Diphosphate <=> Xanthine + 5-Phospho-alpha-D-ribose 1-diphosphate (R02142, EC 2.4.2.22, 2.4.2.8). Catalysed by hypoxanthine phosphoribosyltransferase: Calni_1446; xanthine phosphoribosyltransferase: Calni_1287.
* Xanthosine 5'-phosphate => Xanthosine. Xanthosine 5'-phosphate + H2O <=> Xanthosine + Orthophosphate (R02719, EC 3.1.3.5). Catalysed by 5'/3'-nucleotidase: 5'-nucleotidase.
* ADP => P1,P4-Bis(5'-adenosyl)tetraphosphate. ADP + ATP <=> Orthophosphate + P1,P4-Bis(5'-adenosyl)tetraphosphate (R00126, EC 2.7.7.53). Catalysed by ATP adenylyltransferase: Calni_0421.
* ATP => AMP. ATP + H2O <=> AMP + Diphosphate (R00087, EC 3.6.1.9). Catalysed by nucleoside triphosphate diphosphatase: Calni_1931.
* ATP => 3',5'-Cyclic AMP. ATP <=> 3',5'-Cyclic AMP + Diphosphate (R00089, EC 4.6.1.1). Catalysed by adenylate cyclase: Calni_1836.
* Guanine => GMP. GMP + Diphosphate <=> Guanine + 5-Phospho-alpha-D-ribose 1-diphosphate (R01229, EC 2.4.2.22, 2.4.2.8). Catalysed by hypoxanthine phosphoribosyltransferase: Calni_1446; xanthine phosphoribosyltransferase: Calni_1287.
* dGTP => dGMP. dGTP + H2O <=> dGMP + Diphosphate (R01855, EC 3.6.1.-). Catalysed by XTP/dITP diphosphohydrolase: Calni_0582.
* dGMP <=> Deoxyguanosine. dGMP + H2O <=> Deoxyguanosine + Orthophosphate (R01968, EC 3.1.3.5). Catalysed by 5'/3'-nucleotidase: 5'-nucleotidase.
* dGMP <=> dGDP. ATP + dGMP <=> ADP + dGDP (R02090, EC 2.7.4.8). Catalysed by guanylate kinase: Calni_1016.
* N6-Succino-2-amino-2'-deoxyadenylate => dZMP. N6-Succino-2-amino-2'-deoxyadenylate <=> dZMP + Fumarate (R12851, EC 4.3.2.2). Catalysed by adenylosuccinate lyase: Calni_0061.
* dZMP => dZDP. dZMP + ATP <=> dZDP + ADP (R12852, EC 2.7.4.8). Catalysed by guanylate kinase: Calni_1016.
* dZDP => dZTP. dZDP + ATP <=> dZTP + ADP (R12853, EC 2.7.4.6). Catalysed by nucleoside-diphosphate kinase: Calni_1237.
* GTP => GMP. GTP + H2O <=> GMP + Diphosphate (R00426, EC 3.6.1.9). Catalysed by nucleoside triphosphate diphosphatase: Calni_1931.
* GTP => Guanosine 3'-diphosphate 5'-triphosphate. ATP + GTP <=> AMP + Guanosine 3'-diphosphate 5'-triphosphate (R00429, EC 2.7.6.5). Catalysed by GTP diphosphokinase / guanosine-3',5'-bis(diphosphate) 3'-diphosphatase: Calni_0664.
* Guanosine 3'-diphosphate 5'-triphosphate <=> Guanosine 3',5'-bis(diphosphate). Guanosine 3'-diphosphate 5'-triphosphate + H2O <=> Guanosine 3',5'-bis(diphosphate) + Orthophosphate (R03409, EC 3.6.1.11, 3.6.1.40). Catalysed by exopolyphosphatase / guanosine-5'-triphosphate,3'-diphosphate pyrophosphatase: Calni_0535, Calni_0536, Calni_1830.
* Guanosine 3',5'-bis(diphosphate) <=> GDP. Guanosine 3',5'-bis(diphosphate) + H2O <=> GDP + Diphosphate (R00336, EC 3.1.7.2). Catalysed by GTP diphosphokinase / guanosine-3',5'-bis(diphosphate) 3'-diphosphatase: Calni_0664.
* GTP => 3',5'-Cyclic GMP. GTP <=> 3',5'-Cyclic GMP + Diphosphate (R00434, EC 4.6.1.1). Catalysed by adenylate cyclase: Calni_1836.
* IDP <=> ITP. ATP + IDP <=> ADP + ITP (R00722, EC 2.7.4.6). Catalysed by nucleoside-diphosphate kinase: Calni_1237.
* ITP => IMP. ITP + H2O <=> IMP + Diphosphate (R00720, EC 3.6.1.66). Catalysed by XTP/dITP diphosphohydrolase: Calni_0582; nucleoside triphosphate diphosphatase: Calni_1931.
* ADP-ribose => D-Ribose 5-phosphate. ADP-ribose + H2O <=> AMP + D-Ribose 5-phosphate (R01054, EC 3.6.1.13, 3.6.1.-). Catalysed by ADP-ribose diphosphatase: Calni_1929.
* alpha-D-Ribose 1-phosphate <=> D-Ribose 5-phosphate (R01057, EC 5.4.2.2). Catalysed by phosphoglucomutase: Calni_1989; phosphomannomutase / phosphoglucomutase: Calni_1381.
* XTP => Xanthosine 5'-phosphate. XTP + H2O <=> Xanthosine 5'-phosphate + Diphosphate (R02720, EC 3.6.1.66). Catalysed by XTP/dITP diphosphohydrolase: Calni_0582.
* dIDP <=> dITP. ATP + dIDP <=> ADP + dITP (R03530, EC 2.7.4.6). Catalysed by nucleoside-diphosphate kinase: Calni_1237.
* dITP => 2'-Deoxyinosine 5'-phosphate. dITP + H2O <=> 2'-Deoxyinosine 5'-phosphate + Diphosphate (R03531, EC 3.6.1.66). Catalysed by XTP/dITP diphosphohydrolase: Calni_0582.
* 2',3'-Cyclic AMP => 3'-AMP. 2',3'-Cyclic AMP + H2O <=> 3'-AMP (R03537, EC 3.1.4.16). Catalysed by 2',3'-cyclic-nucleotide 2'-phosphodiesterase: Calni_0335.
* 3'-AMP => Adenosine. 3'-AMP + H2O <=> Adenosine + Orthophosphate (R01562, EC 3.1.3.6). Catalysed by 5'/3'-nucleotidase: 5'-nucleotidase.
* 2',3'-Cyclic GMP => Guanosine 3'-phosphate. 2',3'-Cyclic GMP + H2O <=> Guanosine 3'-phosphate (R05135, EC 3.1.4.16). Catalysed by 2',3'-cyclic-nucleotide 2'-phosphodiesterase: Calni_0335.
* Guanosine 3'-phosphate => Guanosine. Guanosine 3'-phosphate + H2O <=> Guanosine + Orthophosphate (R02148, EC 3.1.3.6). Catalysed by 5'/3'-nucleotidase: 5'-nucleotidase.
* Adenylyl sulfate => P1,P4-Bis(5'-adenosyl)tetraphosphate. Adenylyl sulfate + ATP <=> Sulfate + P1,P4-Bis(5'-adenosyl)tetraphosphate (R01618, EC 2.7.7.53). Catalysed by ATP adenylyltransferase: Calni_0421.

[Modules complete in this genome]
* Adenine ribonucleotide biosynthesis, IMP => ADP,ATP (M00049)
* Guanine ribonucleotide biosynthesis, IMP => GDP,GTP (M00050)
* PRPP biosynthesis, ribose-5P => PRPP (M00005)
